Thyroid hormone synthesis - Rattus norvegicus (rat)
KEGG pathway rno04918
Organism: Rattus norvegicus (rat) (Eukaryotes > Animals > Mammals > Rodents)
The steps and any description are KEGG's general ones. This genome's genes are matched to them by orthology.
Class: Organismal Systems > Endocrine system

Thyroid hormones triiodothyronine (T3) and thyroxine (T4) are essential for normal development, growth and metabolic homeostasis in all vertebrates, and synthesized in the thyroid gland. The functional unit of the thyroid gland is the follicle, delimited by a monolayer of thyrocytes. Polarized thyrocytes surround the follicular lumen; with their basal and apical surfaces facing the bloodstream and the lumen, respectively. To synthesize thyroid hormones, thyrocytes take up iodide at their basal side and concentrate it into the lumen. They also secrete in this lumen the specialized protein thyroglobulin (TG) which serves as a store for the hormones. In the follicular lumen oxidation of iodine, iodination of tyrosines (MIT, 3-monoiodotyrosine; DIT, 3,5-diiodotyrosine) and coupling of iodotyrosines takes place on tyrosine residues in TG, resulting in T3 and T4 synthesis. Iodinated TG is resorbed through the apical membrane and degraded to form T3/T4 in lysosomes; the T3/T4 is then secreted through the basal membrane.

Interactions and regulation (reference wiring, genes placed by orthology):
Key: -> activation, -| inhibition, => induced expression, =| repressed expression, --- binding, -+- dissociation, ..> indirect effect, -/- lost interaction, ... state change.
Tshb/Cga -> Tshr
Tshr -> Gnas; Gnaq
Gnaq -> Plcb1 group (Plcb1, Plcb4, Plcb3, Plcb2)
Plcb1 group -> Diacylglycerol; D-myo-Inositol 1,4,5-trisphosphate
D-myo-Inositol 1,4,5-trisphosphate -> Itpr1/Itpr2/Itpr3
Diacylglycerol -> Prkca/Prkcb/Prkcg
Prkca/Prkcb/Prkcg -> Ttf1; Ttf2; Pax8; Creb1 group (Creb1, Atf2, Atf4, Creb3, Creb3l4, Creb3l3, Creb3l1, Creb3l2, Creb5, Atf6b)
Creb1 group => Tg
Pax8 => Tg
Ttf2 => Tg
Ttf1 => Tg
Gnas -> Adcy1 group (Adcy1, Adcy2, Adcy3, Adcy4, Adcy5, Adcy6, Adcy7, Adcy8, Adcy9)
Adcy1 group -> 3',5'-Cyclic AMP
3',5'-Cyclic AMP -> Prkaca/Prkacb
Prkaca/Prkacb -> Ttf1; Ttf2; Pax8; Creb1 group
Asgr1/Asgr2 --- Tg
Duoxa2 -> Duox1/Duox2
3-Iodo-L-tyrosine --- Tg
3,5-Diiodo-L-tyrosine --- Tg
Triiodothyronine --- Tg
Thyroxine --- Tg
Lrp2 --- Tg

Genes:
Gpx5 (113919): epididymal secretory glutathione peroxidase precursor [K00432; EC 1.11.1.9]
Slc5a5 (114613): sodium/iodide cotransporter [K14385]
Pdia4 (116598): protein disulfide-isomerase A4 precursor [K09582; EC 5.3.4.1]
Gsr (116686): glutathione reductase [K00383; EC 1.8.1.7]
Cga (116700): glycoprotein hormones alpha chain precursor [K08522]
Alb (24186): albumin precursor [K16141]
Asgr1 (24210): asialoglycoprotein receptor 1 [K10063]
Atp1a1 (24211): sodium/potassium-transporting ATPase subunit alpha-1 precursor [K01539; EC 7.2.2.13]
Atp1a2 (24212): sodium/potassium-transporting ATPase subunit alpha-2 precursor [K01539; EC 7.2.2.13]
Atp1a3 (24213): sodium/potassium-transporting ATPase subunit alpha-3 [K01539; EC 7.2.2.13]
Atp1b2 (24214): sodium/potassium-transporting ATPase subunit beta-2 [K01540]
Gpx1 (24404): glutathione peroxidase 1 [K00432; EC 1.11.1.9]
Plcb1 (24654): 1-phosphatidylinositol 4,5-bisphosphate phosphodiesterase beta-1 [K05858; EC 3.1.4.11]
Prkca (24680): protein kinase C alpha type [K02677; EC 2.7.11.13]
Prkcg (24681): protein kinase C gamma type [K19663; EC 2.7.11.13]
Tg (24826): thyroglobulin isoform 2 precursor [K10809]
Ttr (24856): transthyretin precursor [K20731]
Gnas (24896): SCG6 (secretogranin VI) isoform SCG6 precursor [K04632]
Prkcb (25023): protein kinase C beta type isoform 2 [K19662; EC 2.7.11.13]
Plcb4 (25031): 1-phosphatidylinositol 4,5-bisphosphate phosphodiesterase beta-4 [K05858; EC 3.1.4.11]
Itpr1 (25262): inositol 1,4,5-trisphosphate receptor type 1 isoform 3 [K04958]
Adcy6 (25289): adenylate cyclase type 6 isoform 2 [K08046; EC 4.6.1.1]
Tshr (25360): thyrotropin receptor precursor [K04249]
Atp1b3 (25390): sodium/potassium-transporting ATPase subunit beta-3 [K01540]
Hspa5 (25617): endoplasmic reticulum chaperone BiP precursor [K09490; EC 5.6.1.10]
Prkaca (25636): cAMP-dependent protein kinase catalytic subunit alpha [K04345; EC 2.7.11.11]
Atp1b1 (25650): sodium/potassium-transporting ATPase subunit beta-1 [K01540]
Tshb (25653): thyrotropin subunit beta precursor [K05251]
Itpr3 (25679): inositol 1,4,5-trisphosphate receptor type 3 [K04960]
Gpx6 (259233): glutathione peroxidase 6 precursor [K00432; EC 1.11.1.9]
Duox1 (266807): dual oxidase 1 precursor [K13411; EC 1.6.3.1, 1.11.1.-]
Atp1a4 (29132): sodium/potassium-transporting ATPase subunit alpha-4 [K01539; EC 7.2.2.13]
Canx (29144): calnexin precursor [K08054]
Lrp2 (29216): low-density lipoprotein receptor-related protein 2 precursor [K06233]
Adcy8 (29241): adenylate cyclase type 8 [K08048; EC 4.6.1.1]
Plcb3 (29322): 1-phosphatidylinositol 4,5-bisphosphate phosphodiesterase beta-3 [K05858; EC 3.1.4.11]
Gpx2 (29326): glutathione peroxidase 2 [K00432; EC 1.11.1.9]
Prkacb (293508): cAMP-dependent protein kinase catalytic subunit beta [K04345; EC 2.7.11.11]
Asgr2 (29403): asialoglycoprotein receptor 2 [K10064]
Slc26a4 (29440): pendrin [K14702]
Gpx8 (294744): probable glutathione peroxidase 8 [K00432; EC 1.11.1.9]
Ttf2 (295324): transcription termination factor 2 [K15173; EC 5.6.2.-]
Fxyd2 (29639): sodium/potassium-transporting ATPase subunit gamma isoform a [K01538]
Gpx7 (298376): glutathione peroxidase 7 precursor [K00432; EC 1.11.1.9]
Creb3 (298400): cyclic AMP-responsive element-binding protein 3 [K09048]
Adcy9 (302950): adenylate cyclase type 9 [K08049; EC 4.6.1.1]
Adcy1 (305509): adenylate cyclase type 1 [K08041; EC 4.6.1.1]
Iyd (308129): iodotyrosine deiodinase 1 [K17231; EC 1.21.1.1]
Creb3l4 (310616): cyclic AMP-responsive element-binding protein 3-like protein 4 [K09048]
Creb3l3 (314638): cyclic AMP-responsive element-binding protein 3-like protein 3 [K09048]
Creb3l1 (362165): cyclic AMP-responsive element-binding protein 3-like protein 1 [K09048]
Creb3l2 (362339): cyclic AMP-responsive element-binding protein 3-like protein 2 [K09048]
Hsp90b1 (362862): endoplasmin precursor [K09487]
Atf6b (406169): cyclic AMP-dependent transcription factor ATF-6 beta [K09049]
Ttf1 (499766): transcription termination factor 1 [K15225]
Duoxa2 (499879): dual oxidase maturation factor 2 [K17232]
Creb5 (500131): cyclic AMP-responsive element-binding protein 5 [K09047]
Adcy4 (54223): adenylate cyclase type 4 [K08044; EC 4.6.1.1]
Tpo (54314): thyroid peroxidase precursor [K00431; EC 1.11.1.8]
Gpx3 (64317): glutathione peroxidase 3 precursor [K00432; EC 1.11.1.9]
Adcy3 (64508): adenylate cyclase type 3 [K08043; EC 4.6.1.1]
Adcy5 (64532): adenylate cyclase type 5 [K08045; EC 4.6.1.1]
Duox2 (79107): dual oxidase 2 precursor [K13411; EC 1.6.3.1, 1.11.1.-]
Atf4 (79255): cyclic AMP-dependent transcription factor ATF-4 [K04374]
Adcy2 (81636): adenylate cyclase type 2 [K08042; EC 4.6.1.1]
Creb1 (81646): cyclic AMP-responsive element-binding protein 1 isoform A [K05870]
Atf2 (81647): cyclic AMP-dependent transcription factor ATF-2 [K04450]
Gnaq (81666): guanine nucleotide-binding protein G(q) subunit alpha [K04634]
Itpr2 (81678): inositol 1,4,5-trisphosphate receptor type 2 [K04959]
Serpina7 (81806): thyroxine-binding globulin precursor [K20734]
Pax8 (81819): paired box protein Pax-8 [K09293]
Atp1b4 (84396): protein ATP1B4 [K01540]
Adcy7 (84420): adenylate cyclase type 7 [K08047; EC 4.6.1.1]
Plcb2 (85240): 1-phosphatidylinositol 4,5-bisphosphate phosphodiesterase beta-2 [K05858; EC 3.1.4.11]

Compounds on the reference map, across all species:
H2O; NADPH; NADP+; Oxygen; Hydrogen peroxide; Glutathione; Calcium cation; D-Glucose 6-phosphate; D-Ribose 5-phosphate; Glutathione disulfide; Diacylglycerol; D-Xylulose 5-phosphate; Potassium cation; 3',5'-Cyclic AMP; Iodide; 3,5-Diiodo-L-tyrosine; D-myo-Inositol 1,4,5-trisphosphate; Sodium cation; Thyroxine; Triiodothyronine; 3-Iodo-L-tyrosine

Related pathways:
Tyrosine metabolism; Glutathione metabolism; Calcium signaling pathway; Lysosome; Peroxisome; Tight junction

References:
Ahad F and Ganie SA. Iodine, Iodine metabolism and Iodine deficiency disorders revisited. Indian J Endocrinol Metab 14:13-7 (2010)
Gillam MP and Kopp P. Genetic defects in thyroid hormone synthesis. Curr Opin Pediatr 13:364-72 (2001) doi:10.1097/00008480-200108000-00014
Rokita SE et al. Efficient use and recycling of the micronutrient iodide in mammals. Biochimie 92:1227-35 (2010) doi:10.1016/j.biochi.2010.02.013
Massart C et al. Cell biology of H2O2 generation in the thyroid: investigation of the control of dual oxidases (DUOX) activity in intact ex vivo thyroid tissue and cell lines. Mol Cell Endocrinol 343:32-44 (2011) doi:10.1016/j.mce.2011.05.047
Bizhanova A and Kopp P. Minireview: The sodium-iodide symporter NIS and pendrin in iodide homeostasis of the thyroid. Endocrinology 150:1084-90 (2009) doi:10.1210/en.2008-1437
Fong P. Thyroid iodide efflux: a team effort? J Physiol 589:5929-39 (2011) doi:10.1113/jphysiol.2011.218594
Song Y et al. Roles of hydrogen peroxide in thyroid physiology and disease. J Clin Endocrinol Metab 92:3764-73 (2007) doi:10.1210/jc.2007-0660
Kohn LD et al. Effects of thyroglobulin and pendrin on iodide flux through the thyrocyte. Trends Endocrinol Metab 12:10-6 (2001) doi:10.1016/S1043-2760(00)00337-4
Marino M and McCluskey RT. Role of thyroglobulin endocytic pathways in the control of thyroid hormone release. Am J Physiol Cell Physiol 279:C1295-306 (2000) doi:10.1152/ajpcell.2000.279.5.C1295
Rivolta CM and Targovnik HM. Molecular advances in thyroglobulin disorders. Clin Chim Acta 374:8-24 (2006) doi:10.1016/j.cca.2006.05.043
De La Vieja A et al. Molecular analysis of the sodium/iodide symporter: impact on thyroid and extrathyroid pathophysiology. Physiol Rev 80:1083-105 (2000) doi:10.1152/physrev.2000.80.3.1083
Ohye H and Sugawara M. Dual oxidase, hydrogen peroxide and thyroid diseases. Exp Biol Med (Maywood) 235:424-33 (2010) doi:10.1258/ebm.2009.009241
Targovnik HM et al. Genetics and phenomics of hypothyroidism and goiter due to thyroglobulin mutations. Mol Cell Endocrinol 322:44-55 (2010) doi:10.1016/j.mce.2010.01.009
Grasberger H. Defects of thyroidal hydrogen peroxide generation in congenital hypothyroidism. Mol Cell Endocrinol 322:99-106 (2010) doi:10.1016/j.mce.2010.01.029
Arvan P et al. Intracellular protein transport to the thyrocyte plasma membrane: potential implications for thyroid physiology. Thyroid 7:89-105 (1997) PMID:9086577
Vono-Toniolo J and Kopp P. Thyroglobulin gene mutations and other genetic defects associated with congenital hypothyroidism. Arq Bras Endocrinol Metabol 48:70-82 (2004) doi:10.1590/S0004-27302004000100009
Vitale G et al. Oxidative stress and the ageing endocrine system. Nat Rev Endocrinol 9:228-40 (2013) doi:10.1038/nrendo.2013.29
Calebiro D et al. Imaging of persistent cAMP signaling by internalized G protein-coupled receptors. J Mol Endocrinol 45:1-8 (2010) doi:10.1677/JME-10-0014
Newman CM et al. Amiodarone and the thyroid: a practical guide to the management of thyroid dysfunction induced by amiodarone therapy. Heart 79:121-7 (1998) PMID:9538302
